Rhizobium etli NXC12
====================

Carbohydrate-active enzymes of this genome, by CAZy family (locus or protein name [GenBank protein]).
Taxonomy ID: 29449
Lineage: cellular organisms; Bacteria; Pseudomonadati; Pseudomonadota; Alphaproteobacteria; Hyphomicrobiales; Rhizobiaceae; Rhizobium/Agrobacterium group; Rhizobium
Glycoside Hydrolases (GH) in 77 proteins; GlycosylTransferases (GT) in 73 proteins; Polysaccharide Lyases (PL) in 2 proteins; Carbohydrate Esterases (CE) in 7 proteins; Carbohydrate-Binding Modules (CBM) in 10 proteins

GH1 (1): NXC12_CH03781 [ARQ11747.1]
GH2 (4): NXC12_CH00483 [ARQ08574.1]; NXC12_CH02519 [ARQ10530.1]; NXC12_CH03847 (LacZ) [ARQ11813.1]; NXC12_CH04210 [ARQ12158.1]
GH3 (3): NXC12_PC00346 [ARQ12984.1]; NXC12_PE00642 (BglS) [ARQ14236.1]; NXC12_CH01906 (NagZ) [ARQ09942.1]
GH4 (2): NXC12_PC00095 (Agal-2) [ARQ12735.1]; NXC12_PC00090 (Agal-1) [ARQ12730.1]
GH5 (1): NXC12_CH00236 [ARQ08334.1]
GH8 (1): NXC12_CH01594 [ARQ09660.1]
GH10 (1): NXC12_CH03332 [ARQ11315.1]
GH13 (7): NXC12_CH00739 (AglA) [ARQ08823.1]; NXC12_CH02306 (TreS) [ARQ10325.1]; NXC12_CH03211 [ARQ11197.1]; NXC12_PC00008 (TreY) [ARQ12649.1]; NXC12_CH03406 (fragment) [ARQ11388.1]; NXC12_PE00405 [ARQ14000.1]; NXC12_CH03407 (MalL) [ARQ11389.1]
GH15 (1): NXC12_PE00611 [ARQ14205.1]
GH16 (1): NXC12_CH03506 [ARQ11487.1]
GH19 (1): NXC12_CH01328 [ARQ09398.1]
GH20 (2): NXC12_CH03828 [ARQ11794.1]; NXC12_PC00407 [ARQ13045.1]
GH23 (4): NXC12_CH02954 [ARQ10950.1]; NXC12_CH02949 [ARQ10945.1]; NXC12_CH01873 [ARQ09913.1]; NXC12_CH01429 [ARQ09497.1]
GH24 (1): NXC12_CH01157 [ARQ09235.1]
GH25 (3): NXC12_CH02290 [ARQ10309.1]; NXC12_CH02958 [ARQ10954.1]; NXC12_CH01479 [ARQ09545.1]
GH26 (1): NXC12_CH00075 [ARQ08179.1]
GH28 (1): NXC12_PE00423 [ARQ14018.1]
GH29 (1): NXC12_PE00436 [ARQ14031.1]
GH32 (2): NXC12_PE00049 [ARQ13652.1]; NXC12_PC00366 [ARQ13004.1]
GH33 (1): neuraminidase [ARQ12269.1]
GH38 (1): NXC12_PE00655 [ARQ14249.1]
GH42 (1): NXC12_CH02733 [ARQ10740.1]
GH43+CBM91 (1): NXC12_CH02515 (XynB) [ARQ10526.1]
GH51 (1): NXC12_PC00202 (AbfA) [ARQ12841.1]
GH77 (1): NXC12_PE00392 [ARQ13987.1]
GH78 (1): NXC12_PB00050 [ARQ12457.1]
GH88 (1): NXC12_PE00451 (UgL) [ARQ14046.1]
GH91 (1): NXC12_PC00367 [ARQ13005.1]
GH94 (1): NXC12_PC00412 [ARQ13050.1]
GH102 (1): NXC12_CH00009 [ARQ08122.1]
GH103 (4): NXC12_CH00127 [ARQ08229.1]; NXC12_CH03699 [ARQ11666.1]; NXC12_CH04265 [ARQ12212.1]; NXC12_CH02959 [ARQ10955.1]
GH105 (1): NXC12_PE00424 [ARQ14019.1]
GH127 (1): NXC12_CH03995 [ARQ11947.1]
GH141 (1): NXC12_CH01406 [ARQ09474.1]
GH144 (1): NXC12_CH04222 [ARQ12170.1]
GH154 (2): NXC12_CH00078 [ARQ08182.1]; NXC12_PE00455 [ARQ14050.1]
GH176 (1): NXC12_CH01289 [ARQ09362.1]
GHnc (7): NXC12_CH00587 [ARQ08674.1]; NXC12_CH00717 [ARQ08801.1]; NXC12_CH02681 [ARQ10689.1]; NXC12_PD00400 [ARQ13489.1]; NXC12_CH03350 [ARQ11333.1]; NXC12_CH02680 [ARQ10688.1]; neuraminidase [ARQ09198.1]
GHnc+GH13 (1): NXC12_PE00406 (GlgE) [ARQ14001.1]
GT1 (4): NXC12_PC00037 [ARQ12678.1]; NXC12_PC00035 [ARQ12676.1]; NXC12_CH03346 (fragment) [ARQ11329.1]; NXC12_CH03345 (fragment) [ARQ11328.1]
GT2 (22): NXC12_CH00273 [ARQ08369.1]; NXC12_CH00073 [ARQ08177.1]; NXC12_CH00786 [ARQ08868.1]; NXC12_CH00785 [ARQ08867.1]; NXC12_CH01151 [ARQ09229.1]; NXC12_CH03339 [ARQ11322.1]; NXC12_CH01574 [ARQ09640.1]; NXC12_CH03342 [ARQ11325.1]; NXC12_CH01368 [ARQ09437.1]; NXC12_CH02839 [ARQ10843.1]; NXC12_PD00296 (NodC) [ARQ13390.1]; NXC12_CH03318 [ARQ11301.1]; NXC12_CH03341 [ARQ11324.1]; NXC12_CH01403 [ARQ09471.1]; NXC12_PB00042 [ARQ12449.1]; NXC12_CH03320 [ARQ11303.1]; NXC12_CH03340 [ARQ11323.1]; NXC12_CH03316 [ARQ11299.1]; NXC12_CH01592 [ARQ09658.1]; NXC12_CH03343 [ARQ11326.1]; NXC12_CH01573 [ARQ09639.1]; NXC12_PC00376 [ARQ13014.1]
GT2+CEnc (1): NXC12_CH03317 [ARQ11300.1]
GT4 (17): NXC12_CH00804 [ARQ08886.1]; NXC12_CH00799 [ARQ08881.1]; NXC12_CH01402 [ARQ09470.1]; NXC12_CH04211 [ARQ12159.1]; NXC12_CH03333 [ARQ11316.1]; NXC12_CH01288 [ARQ09361.1]; NXC12_CH01610 [ARQ09675.1]; NXC12_CH03508 [ARQ11489.1]; NXC12_PA00060 (fragment) [ARQ12297.1]; NXC12_PC00049 [ARQ12690.1]; NXC12_CH03221 [ARQ11207.1]; NXC12_CH03080 (LpcC) [ARQ11071.1]; NXC12_CH04213 [ARQ12161.1]; NXC12_PE00174 [ARQ13774.1]; NXC12_CH01401 [ARQ09469.1]; NXC12_CH03509 [ARQ11490.1]; NXC12_PC00036 [ARQ12677.1]
GT5 (1): NXC12_CH03736 (GlgA) [ARQ11702.1]
GT8 (3): NXC12_CH03600 [ARQ11570.1]; NXC12_CH03517 [ARQ11498.1]; NXC12_CH03109 [ARQ11098.1]
GT19 (1): NXC12_CH02018 (LpxB) [ARQ10045.1]
GT20 (1): NXC12_CH00479 (OtsA) [ARQ08570.1]
GT25 (1): NXC12_CH01077 [ARQ09155.1]
GT26 (2): NXC12_CH00732 [ARQ08816.1]; NXC12_CH01407 [ARQ09475.1]
GT28 (1): NXC12_CH02936 (MurG) [ARQ10933.1]
GT30 (1): NXC12_CH00864 [ARQ08944.1]
GT35 (1): NXC12_CH03733 (GlgP) [ARQ11699.1]
GT41 (1): NXC12_CH00707 [ARQ08791.1]
GT51 (6): NXC12_CH00153 [ARQ08254.1]; NXC12_CH01172 [ARQ09249.1]; NXC12_PC00009 [ARQ12650.1]; NXC12_CH01706 (MrcA) [ARQ09764.1]; NXC12_CH01312 [ARQ09382.1]; NXC12_CH04174 (MtgA) [ARQ12122.1]
GT83 (3): NXC12_CH01369 [ARQ09438.1]; NXC12_CH01366 [ARQ09435.1]; NXC12_CH01367 [ARQ09436.1]
GT84+GH189+GH94 (1): NXC12_CH04158 (NdvB) [ARQ12106.1]
GT119 (1): NXC12_CH02937 (FtsW) [ARQ10934.1]
GT121 (1): NXC12_PA00003 [ARQ12240.1]
GTnc (4): NXC12_CH00790 [ARQ08872.1]; NXC12_CH00890 [ARQ08970.1]; NXC12_CH03518 [ARQ11499.1]; NXC12_CH03513 [ARQ11494.1]
PL33 (1): NXC12_PE00448 [ARQ14043.1]
PLnc (1): NXC12_CH01984 [ARQ10012.1]
CE4 (4): NXC12_CH03262 [ARQ11248.1]; NXC12_PD00297 (Nodβ-2) [ARQ13391.1]; NXC12_CH01520 [ARQ09586.1]; NXC12_PD00076 (Nodβ-1) [ARQ13186.1]
CE9 (1): NXC12_CH04200 (NagA) [ARQ12148.1]
CE11 (1): NXC12_CH02927 (LpxC) [ARQ10925.1]
CBM48+GH13 (6): NXC12_CH03404 [ARQ11386.1]; NXC12_CH03738 (Glgx-1) [ARQ11704.1]; NXC12_CH03734 (Glgβ-1) [ARQ11700.1]; NXC12_PE00404 (Glgβ-2) [ARQ13999.1]; NXC12_PC00215 (Glgx-2) [ARQ12854.1]; NXC12_PE00393 (TreZ) [ARQ13988.1]
CBM50 (2): NXC12_CH03692 [ARQ11659.1]; NXC12_CH01468 [ARQ09535.1]
CBM50+CBM50 (1): NXC12_CH01915 [ARQ09951.1]